Phospholipid metabolism in Caulobacter vibrioides NA1000

Class: Lipid metabolism. Proteins placed by automatic annotation (unreviewed entries).

Member: phosphate acyltransferase (EC 2.3.1.274). Genes: plsX (CCNA_01431, A0A0H3C7B8)
  a fatty acyl-[ACP] + phosphate = an acyl phosphate + holo-[ACP] [RHEA:42292]
